FMN biosynthesis in Pseudacidovorax intermedius

Class: Cofactor biosynthesis. Proteins placed by automatic annotation (unreviewed entries).

Sub-pathway: FMN from riboflavin (ATP route)
Step 1 of 1: riboflavin kinase (EC 2.7.1.26); FAD synthase (EC 2.7.7.2). Genes: NS331_11760 (A0A147GVW1), DFR41_102431 (A0A370FNJ9)
  riboflavin + ATP = FMN + ADP + H(+) [RHEA:14357]
  FMN + ATP + H(+) = FAD + diphosphate [RHEA:17237]
